Threonine biosynthesis in Pseudolabrys sp. FHR47

Genome GCF_005153485.1 (Alphaproteobacteria); 2 of 3 orthologous groups present.

- SrkA, Homoserine kinase (COG2334; EC 2.7.1.39): E8Q40_RS18645 (WP_137045948.1, 320 aa)
  L-homoserine + ATP = O-phospho-L-homoserine + ADP + H(+)
- ThrC, Threonine synthase (COG0498; EC 4.2.3.1): E8Q40_RS04140 (WP_137043193.1, 471 aa)
  O-phospho-L-homoserine + H2O = L-threonine + phosphate
Not found in this genome: ThrB (COG0083)
